Organism: Davidia involucrata
Source: MapMan bin assignment (PLAZA 5.0)

Genes assigned to this bin (1):
- Dinv37235

MapMan bin: External stimuli response > gravity > sensing and signalling > ubiquitin protein ligase (SGR9)
Identifier: 26.3.1.1
Parent bin: External stimuli response > gravity > sensing and signalling
